Organism: Capsicum annuum

Inferred computationally, by protein orthology, from the curated rice pathway; names of forms and residue numbers follow that pathway's proteins.

Steps:

Step 1: ent-sandaracopimaradiene synthase
Equation: ent-copalyl diphosphate → ent-sandaracopimaradiene + PPi
Takes place in: plastid stroma
Catalyst: T459_21037, carbon-oxygen lyase activity, acting on phosphates (EC 4.2.3)
Where:
  ent-copalyl diphosphate = 5beta,9alpha,10alpha-labda-8(20),13-dien-15-yl diphosphate
  ent-sandaracopimaradiene = ent-sandaracopimara-8(14),15-diene

Participating genes (1): T459_21037

These steps make up the pathway: Oryzalexin A-F biosynthesis
Plant Reactome R-CAN-1119371; GO: diterpene phytoalexin biosynthetic process (GO:0051502)

Part of: Secondary metabolism